EMBL GEMs Parachlamydia acanthamoebae UV 7: Reactions with no subsystem
Organism: Parachlamydia acanthamoebae UV 7
18 reactions and 8 genes.

reaction | equation | compartment | EC | gene rule | PMID
CMLDC: 4 carboxymuconolactone decarboxylase | 4-Carboxymuconolactone → CO2 + H+ + 5-Oxo-4,5-dihydrofuran-2-acetate | cytosol | 4.1.1.44 | - | -
CPPPGOAN2_1: Oxygen Independent coproporphyrinogen-III oxidase | 2 S-Adenosyl-L-methionine + Coproporphyrinogen III + 2 Nicotinamide adenine dinucleotide phosphate - reduced + 2 Ferredoxin (oxidized form 4:2) → 2 CO2 + 2 5'-Deoxyadenosine + 2 H+ + 2 L-Methionine + 2 Nicotinamide adenine dinucleotide phosphate + Protoporphyrinogen IX + 2 Ferredoxin (reduced form 4:2) | cytosol | - | WP_039376955.1 | -
Growth: Biomass reaction | 0.000215957 10-Formyltetrahydrofolate + 0.497466 L-Alanine + 0.000215957 S-Adenosyl-L-methionine + 0.286451 L-Arginine + 0.233442 L-Asparagine + 0.233442 L-Aspartate + 52.4155 ATP + 0.00504062 Calcium + 0.00504062 Chloride + 0.000557809 Coenzyme A + 9.68419e-05 Co2+ + 0.129292 CTP + 0.000686609 Cu2+ + 0.0886878 L-Cysteine + 0.0253397 DATP + 0.0261638 DCTP + 0.0261638 DGTP + 0.0253397 DTTP + 0.000215957 Flavin adenine dinucleotide oxidized + 0.00650293 Fe2+ + 0.00756142 Fe3+ + 0.254849 L-Glutamine + 0.254849 L-Glutamate + 0.59329 Glycine + 0.208303 GTP + 47.0666 H2O + 0.0917461 L-Histidine + 0.281354 L-Isoleucine + 0.189029 Potassium + 0.436303 L-Leucine + 0.332324 L-Lysine + 0.148832 L-Methionine + 0.00840103 Magnesium + 0.000215957 5,10-Methylenetetrahydrofolate + 0.000669178 Mn2+ + 9.68419e-05 Menaquinol 8 + 0.00177318 Nicotinamide adenine dinucleotide + 0.000432883 Nicotinamide adenine dinucleotide phosphate + 0.179414 L-Phenylalanine + 0.214074 L-Proline + 0.000215957 Pyridoxal 5'-phosphate + 0.000215957 Riboflavin + 0.208977 L-Serine + 0.004201 Sulfate + 0.000215957 5,6,7,8-Tetrahydrofolate + 0.000215957 Thiamine diphosphate + 0.245675 L-Threonine + 0.0550478 L-Tryptophan + 0.133541 L-Tyrosine + 0.0968419 Undecaprenyl-diphospho-N-acetylmuramoyl-(N-acetylglucosamine)-L-ala-D-glu-meso-2,6-diaminopimeloyl-D-ala-D-ala + 0.139553 UTP + 0.409798 L-Valine + 0.000330231 Zinc → 52.2462 ADP + 52.2462 H+ + 52.242 Phosphate + 0.749462 Diphosphate | cytosol | - | - | -
CYSTS_2: Cystathionine b synthase | L-Homocysteine + L-Serine → H2O + L Cystathionine | cytosol | - | - | -
CYSTGL_1: Cystathionine g lyase | H2O + L Cystathionine → 2-Oxobutanoate + L-Cysteine + Ammonium | cytosol | - | WP_006340184.1 | -
SCYSSL_1: SCYSSL | 2 Reduced glutathione + S-Sulfo-L-cysteine ⇌ L-Cysteine + Oxidized glutathione + H+ + Sulfite | cytosol | - | - | -
DAPNH4T: LL-diaminopimelate aminotransferase | LL-2,6-Diaminoheptanedioate + 2-Oxoglutarate → L-Glutamate + H+ + H2O + 2,3,4,5-Tetrahydrodipicolinate | cytosol | 2.6.1.83 | WP_013924217.1 | -
ECOAH5_2: 3 hydroxyacyl CoA dehydratase  3 hydroxydodecanoyl CoA | (S)-3-Hydroxydodecanoyl-CoA ⇌ H2O + Trans Dodec 2 enoyl CoA | cytosol | - | - | -
FLDO: NAD(P)H-flavin oxidoreductase | Reduced FMN + Nicotinamide adenine dinucleotide phosphate → FMN + H+ + Nicotinamide adenine dinucleotide phosphate - reduced | cytosol | 1.5.1.39 | WP_013924900.1 | -
KAT2: 3-ketoacyl-CoA thiolase | 3-Oxohexanoyl-CoA + Coenzyme A → Acetyl-CoA + Butanoyl-CoA | cytosol | 2.3.1.9 | WP_006342290.1 | -
KAT3: 3-ketoacyl-CoA thiolase | 3-Oxooctanoyl-CoA + Coenzyme A → Acetyl-CoA + Hexanoyl-CoA (n-C6:0CoA) | cytosol | 2.3.1.9 | WP_006342290.1 | -
KAT4: 3-ketoacyl-CoA thiolase | 3-Oxodecanoyl-CoA + Coenzyme A → Acetyl-CoA + Octanoyl-CoA (n-C8:0CoA) | cytosol | 2.3.1.9 | WP_006342290.1 | -
KAT5: 3-ketoacyl-CoA thiolase | 3-Oxododecanoyl-CoA + Coenzyme A → Acetyl-CoA + Decanoyl-CoA (n-C10:0CoA) | cytosol | 2.3.1.9 | WP_006342290.1 | -
KAT6: 3-ketoacyl-CoA thiolase | 3-Oxotetradecanoyl-CoA + Coenzyme A → Acetyl-CoA + Dodecanoyl-CoA (n-C12:0CoA) | cytosol | 2.3.1.9 | WP_006342290.1 | -
KAT7: 3-ketoacyl-CoA thiolase | 3-Oxohexadecanoyl-CoA + Coenzyme A → Acetyl-CoA + Tetradecanoyl-CoA (n-C14:0CoA) | cytosol | 2.3.1.9 | WP_006342290.1 | -
NCTPPRT: Nicotinate phosphoribosyltransferase | Nicotinate D-ribonucleotide + Diphosphate ⇌ H+ + Nicotinate + 5-Phospho-alpha-D-ribose 1-diphosphate | cytosol | - | WP_013924788.1 | -
PGK_1: Phosphoglycerate kinase | 3-Phospho-D-glyceroyl phosphate + ADP ⇌ 3-Phospho-D-glycerate + ATP | cytosol | - | WP_013925579.1 | -
PGM_1: Phosphoglycerate mutase | 3-Phospho-D-glycerate ⇌ D-Glycerate 2-phosphate | cytosol | 5.4.2.12 | WP_006341100.1 | -

Genes: WP_039376955.1, WP_006340184.1, WP_013924217.1, WP_013924900.1, WP_006342290.1, WP_013924788.1, WP_013925579.1, WP_006341100.1